L-phenylalanine biosynthesis in Centipeda timonae

Class: Amino-acid biosynthesis. Proteins placed by automatic annotation (unreviewed entries).

Sub-pathway: phenylpyruvate from prephenate
Step 1 of 1: prephenate dehydratase (EC 4.2.1.51). Genes: pheA (H1B31_01395, A0A7G7VKK1)
  prephenate + H(+) = 3-phenylpyruvate + CO2 + H2O [RHEA:21648]
